Tryptophan metabolism in Cupriavidus metallidurans CH34
Subsystem of AGORA2 Cupriavidus metallidurans CH34, a genome-scale metabolic model of Cupriavidus metallidurans CH34, version 2.01. It holds 13 reactions and 27 genes.

1. Acetyl Coenzyme A C-Acetyltransferase (ACACT1r), EC 2.3.1.9
   2 Acetyl-CoA <=> Acetoacetyl-CoA + CoA  (cytosol)
   Genes: (RMET_RS06865 or RMET_RS01960 or RMET_RS09275 or RMET_RS00545 or RMET_RS28155 or RMET_RS06840 or RMET_RS26405 or RMET_RS27780) or (RMET_RS28155 or RMET_RS28375 or RMET_RS26405 or RMET_RS06840 or RMET_RS22745 or RMET_RS27780 or RMET_RS28095 or RMET_RS19725 or RMET_RS06865 or RMET_RS19070 or RMET_RS01960)

2. anthranilate synthase (ANS), EC 4.1.3.27
   chorismate + L-glutamine => anthranilate + L-glutamate + H+ + Pyruvate  (cytosol)
   Genes: 266264.4.3569_1.peg

3. anthranilate phosphoribosyltransferase (ANPRT), EC 2.4.2.18
   anthranilate + 5-Phospho-alpha-D-ribose 1-diphosphate => Diphosphate + N-(5-Phospho-D-ribosyl)anthranilate  (cytosol)
   Genes: 266264.4.3571_5.peg

4. phosphoribosylanthranilate isomerase (PRAI), EC 5.3.1.24
   N-(5-Phospho-D-ribosyl)anthranilate <=> 1-(2-Carboxyphenylamino)-1-deoxy-D-ribulose 5-phosphate  (cytosol)
   Genes: 266264.4.2864_6.peg

5. indole-3-glycerol-phosphate synthase (IGPS), EC 4.1.1.48
   1-(2-Carboxyphenylamino)-1-deoxy-D-ribulose 5-phosphate + H+ => C-(3-Indolyl)-glycerol 3-phosphate + CO2 + H2O  (cytosol)
   Genes: 266264.4.3572_9.peg

6. tryptophan synthase (indoleglycerol phosphate) (TRPS1), EC 4.2.1.20
   C-(3-Indolyl)-glycerol 3-phosphate + L-serine => Glyceraldehyde 3-phosphate + H2O + L-tryptophan  (cytosol)
   Genes: 266264.4.2861_10.peg or 266264.4.2863_11.peg

7. (1S,2R)-1-C-(indol-3-yl)glycerol 3-phosphate (TRPS3r), EC 4.2.1.20
   C-(3-Indolyl)-glycerol 3-phosphate <=> Glyceraldehyde 3-phosphate + Indole  (cytosol)
   Genes: RMET_RS12370 and RMET_RS12380

8. tryptophan synthase (indole) (TRPS2), EC 4.2.1.122, 4.2.1.20
   Indole + L-serine => H2O + L-tryptophan  (cytosol)
   Genes: RMET_RS12370 and RMET_RS12380

9. L-Tryptophan:Oxygen 2, 3-Oxidoreductase (Decyclizing) (TRPO2), EC 1.13.11.11, 1.13.11.52
   O2 + L-tryptophan => N-formyl-L-kynurenine  (cytosol)
   Genes: RMET_RS13325

10. anthranilate synthase 2 (ANS2), EC 4.1.3.27
   chorismate + Ammonium => anthranilate + H2O + H+ + Pyruvate  (cytosol)
   Genes: RMET_RS15935 and RMET_RS15940

11. 3-Hydroxy-L-Kynurenine Hydrolase (HKYNH), EC 3.7.1.3
   H2O + 3-hydroxy-L-kynurenine => 3-hydroxyanthranilate + L-alanine  (cytosol)
   Genes: RMET_RS13320 or RMET_RS26570

12. 3-Hydroxyanthranilate 3, 4-Dioxygenase (3HAO), EC 1.13.11.6
   3-hydroxyanthranilate + O2 => cis,cis-2-amino-3-(3-oxoprop-1-enyl)but-2-enedioate + H+  (cytosol)
   Genes: RMET_RS26575

13. Quinolinate Synthase (Eukaryotic) (QUILSYN)
   cis,cis-2-amino-3-(3-oxoprop-1-enyl)but-2-enedioate => H2O + H+ + quinolinate(2-)  (cytosol)
   Genes: RMET_RS26575